DUMP biosynthesis in Anseongella ginsenosidimutans

Class: Pyrimidine metabolism. Proteins placed by automatic annotation (unreviewed entries).

Sub-pathway: dUMP from dCTP (dUTP route)
Step 2 of 2: dUTP diphosphatase (EC 3.6.1.23). Genes: dut (EDD80_101512, A0A4R3L1L7)
  dUTP + H2O = dUMP + diphosphate + H(+) [RHEA:10248]
